One subsystem of EMBL GEMs Succinispira mobilis DSM 6222, a genome-scale metabolic model of Succinispira mobilis DSM 6222: 30 reactions and 15 genes.
The model file names no subsystems; reactions are grouped by the subsystem or pathway that their identifiers have in BiGG, VMH, KEGG or MetaCyc, so a group may be only a fragment of its pathway.

- Acetaldehyde [extracellular space] <=> Acetaldehyde [cytosol]. Acetaldehyde reversible transport, spontaneous (no gene).
- 2-Oxoglutarate [extracellular space] + H+ [extracellular space] <=> 2-Oxoglutarate [cytosol] + H+ [cytosol]. 2 oxoglutarate reversible transport via symport, encoded by WP_019878601.1.
- L-Alanine [extracellular space] + H+ [extracellular space] <=> L-Alanine [cytosol] + H+ [cytosol]. L alanine reversible transport via proton symport, encoded by WP_019878792.1 or WP_019880590.1.
- L-Alanine [extracellular space] + Sodium [extracellular space] => L-Alanine [cytosol] + Sodium [cytosol]. Alanine-Sodium symporter, encoded by WP_019879081.1 or WP_019880590.1.
- L-Aspartate [extracellular space] + 3 H+ [extracellular space] => L-Aspartate [cytosol] + 3 H+ [cytosol]. L-asparate transport via proton symport (3 H), encoded by WP_019880148.1.
- Benzoate [extracellular space] <=> Benzoate [cytosol]. Benzoate transport (diffusion), spontaneous (no gene).
- 1,5-Diaminopentane [cytosol] + H+ [extracellular space] + L-Lysine [extracellular space] => H+ [cytosol] + L-Lysine [cytosol] + 1,5-Diaminopentane [extracellular space]. Lysine/Cadaverine antiporter, no gene assigned.
- CO2 [extracellular space] <=> CO2 [cytosol]. CO2 transporter via diffusion, spontaneous (no gene).
- Deoxycytidine [extracellular space] + H+ [extracellular space] => Deoxycytidine [cytosol] + H+ [cytosol]. Deoxycytidine transport in via proton symport, no gene assigned.
- Ethanolamine [extracellular space] <=> Ethanolamine [cytosol]. Ethanolamine transport via diffusion  extracellular, no gene assigned.
- Fumarate [extracellular space] + 3 H+ [extracellular space] => Fumarate [cytosol] + 3 H+ [cytosol]. Fumarate transport via proton symport (3 H), encoded by WP_019880148.1 or WP_019880202.1.
- Glycolate [extracellular space] + H+ [extracellular space] <=> Glycolate [cytosol] + H+ [cytosol]. Glycolate transport via proton symport, reversible, no gene assigned.
- Glycerol [cytosol] <=> Glycerol [extracellular space]. Glycerol transport via channel, no gene assigned.
- Glycine [extracellular space] + H+ [extracellular space] <=> Glycine [cytosol] + H+ [cytosol]. Glycine reversible transport via proton symport, encoded by WP_019880590.1.
- Guanine [extracellular space] <=> Guanine [cytosol]. Guanine transport, no gene assigned.
- H2O [extracellular space] <=> H2O [cytosol]. H2O transport via diffusion, spontaneous (no gene).
- Hydrogen sulfide [extracellular space] <=> Hydrogen sulfide [cytosol]. H2St, spontaneous (no gene).
- H+ [extracellular space] + Potassium [extracellular space] => H+ [cytosol] + Potassium [cytosol]. Potassium reversible transport  via proton symport, encoded by WP_019879072.1 or WP_019879243.1 or (WP_019879243.1 and WP_033297097.1).
- 3 H+ [extracellular space] + L-Malate [extracellular space] => 3 H+ [cytosol] + L-Malate [cytosol]. Malate transport via proton symport (3 H), encoded by WP_019880148.1.
- Sodium [cytosol] + H+ [extracellular space] => H+ [cytosol] + Sodium [extracellular space]. Sodium proton antiporter  HNA is 11, encoded by WP_019880151.1.
- Ammonium [extracellular space] <=> Ammonium [cytosol]. Ammonia reversible transport, encoded by WP_019879824.1 (can also be spontaneous).
- Nitric oxide [extracellular space] <=> Nitric oxide [cytosol]. NO transport (diffusion), no gene assigned.
- O2 [extracellular space] <=> O2 [cytosol]. O2 transport  diffusion, spontaneous (no gene).
- H+ [extracellular space] + L-Proline [extracellular space] <=> H+ [cytosol] + L-Proline [cytosol]. L proline reversible transport via proton symport, encoded by WP_028953966.1.
- Sodium [extracellular space] + L-Proline [extracellular space] => Sodium [cytosol] + L-Proline [cytosol]. Na+/Proline-L symporter, encoded by WP_019880531.1 or WP_028953966.1.
- Ornithine [cytosol] + Putrescine [extracellular space] <=> Putrescine [cytosol] + Ornithine [extracellular space]. Putrescine/ornithine antiporter, encoded by WP_019879835.1.
- 2 Sodium [extracellular space] + Sulfate [extracellular space] => 2 Sodium [cytosol] + Sulfate [cytosol]. SO4t4 2, encoded by WP_019880362.1.
- Spermidine [cytosol] + H+ [extracellular space] => H+ [cytosol] + Spermidine [extracellular space]. Spermidine transport out via proton antiport, no gene assigned.
- 3 H+ [extracellular space] + Succinate [extracellular space] => 3 H+ [cytosol] + Succinate [cytosol]. Succintate transport via proton symport (3 H), encoded by WP_019880148.1.
- H+ [extracellular space] + Succinate [extracellular space] <=> H+ [cytosol] + Succinate [cytosol]. Succinate transport via proton symport, encoded by WP_019878601.1.

Genes: WP_019878601.1, WP_019878792.1, WP_019880590.1, WP_019879081.1, WP_019880148.1, WP_019880202.1, WP_019879072.1, WP_019879243.1, WP_033297097.1, WP_019880151.1, WP_019879824.1, WP_028953966.1, WP_019880531.1, WP_019879835.1, WP_019880362.1

Subsystem: Transport, extracellular